Coenzyme A biosynthesis in Neobacillus bataviensis LMG 21833

Class: Cofactor biosynthesis. Proteins placed by automatic annotation (unreviewed entries).

Sub-pathway: CoA from (R)-pantothenate
Step 1 of 5: pantothenate kinase (EC 2.7.1.33). Genes: coaX (BABA_05891, K6DQ70)
  (R)-pantothenate + ATP = (R)-4'-phosphopantothenate + ADP + H(+) [RHEA:16373]
Step 3 of 5: phosphopantothenoylcysteine decarboxylase (EC 4.1.1.36); phosphopantothenate--cysteine ligase (CTP) (EC 6.3.2.5). Genes: coaBC (BABA_16562, K6DDI3)
  N-[(R)-4-phosphopantothenoyl]-L-cysteine + H(+) = (R)-4'-phosphopantetheine + CO2 [RHEA:16793]
  (R)-4'-phosphopantothenate + L-cysteine + CTP = N-[(R)-4-phosphopantothenoyl]-L-cysteine + CMP + diphosphate + H(+) [RHEA:19397]
Step 4 of 5: pantetheine-phosphate adenylyltransferase (EC 2.7.7.3). Genes: coaD (BABA_16242, K6C596)
  (R)-4'-phosphopantetheine + ATP + H(+) = 3'-dephospho-CoA + diphosphate [RHEA:19801]
Step 5 of 5: dephospho-CoA kinase (EC 2.7.1.24). Genes: coaE (BABA_21916, K6D9V2)
  3'-dephospho-CoA + ATP = ADP + CoA + H(+) [RHEA:18245]
